A KEGG organism pathway
Organism: Paraprevotella clara (Prokaryotes > Bacteria > Bacteroidota > Paraprevotella)
The steps and any description are KEGG's general ones. This genome's genes are matched to them by orthology.

[Reactions]
UDP-glucose => UDP-glucuronate. UDP-glucose + H2O + 2 NAD+ <=> UDP-glucuronate + 2 NADH + 2 H+ (R00286, EC 1.1.1.22). Catalysed by UDPglucose 6-dehydrogenase: ugd_1 (PC1C4_09860), ugd_2 (PC1C4_20960), PC1C4_22650.
L-Ribulose 5-phosphate <=> D-Xylulose 5-phosphate (R05850, EC 5.1.3.4). Catalysed by L-ribulose-5-phosphate 4-epimerase: araD (PC1C4_19900).
L-Galactose => L-Galactono-1,5-lactone. L-Galactose + NADP+ <=> L-Galactono-1,5-lactone + NADPH + H+ (R12156, EC 1.1.1.-). Catalysed by L-galactose 1-dehydrogenase (NADP+): PC1C4_21710.
L-Galactono-1,5-lactone => L-Galactonate. L-Galactono-1,5-lactone + H2O <=> L-Galactonate (R12155, EC 3.1.1.-). Catalysed by L-galactono-1,5-lactonase: PC1C4_21700.
L-Galactonate => D-Tagaturonate. L-Galactonate + NAD+ <=> D-Tagaturonate + NADH + H+ (R12146, EC 1.1.1.414). Catalysed by L-galactonate 5-dehydrogenase: PC1C4_21690.

[Compounds on the reference map, across all species]
Pyruvate; 2-Oxoglutarate; UDP-glucose; Ascorbate; GDP-mannose; myo-Inositol; UDP-glucuronate; D-Glucuronate; D-Arabinose; D-Xylulose 5-phosphate; L-Arabinose; D-Galacturonate; 2,5-Dioxopentanoate; L-Arabinonate; D-Tagaturonate; UDP-D-galacturonate; 3-Dehydro-L-gulonate; D-Arabinono-1,4-lactone; 5-Dehydro-4-deoxy-D-glucarate; 2-Dehydro-3-deoxy-L-arabinonate; L-Gulonate; D-Glucarate; D-Arabinonate; D-Galactarate; L-Gulono-1,4-lactone; Monodehydroascorbate; L-Ribulose 5-phosphate; L-Arabinono-1,4-lactone; L-Galactono-1,4-lactone; 2-Hydroxy-3-oxopropanoate; Threonate; L-Galactose; GDP-L-galactose; D-Glucuronolactone; beta-D-Glucuronoside; 3-Dehydro-L-threonate; L-xylo-Hexulonolactone; L-Xylulose 5-phosphate; 2-Dehydro-3-deoxy-D-xylonate; 2-Dehydro-3-deoxy-D-glucarate; 1-Phospho-alpha-D-galacturonate; (4R,5S)-4,5,6-Trihydroxy-2,3-dioxohexanoate; D-Glucuronate 1-phosphate; L-Xylonate; L-Lyxonate; Dehydroascorbate; Dehydro-D-arabinono-1,4-lactone; 3-Dehydro-L-gulonate 6-phosphate; L-Gulose; L-Gulose 1-phosphate; GDP-L-gulose; beta-L-Galactose 1-phosphate; L-Galactonate; L-Ascorbate 6-phosphate; D-Galactaro-1,5-lactone; D-Galactaro-1,4-lactone; L-Galactono-1,5-lactone

Name of this pathway: Ascorbate and aldarate metabolism - Paraprevotella clara
KEGG pathway pclr00053
Class: Metabolism > Carbohydrate metabolism

[Related pathways]
Citrate cycle (TCA cycle); Pentose and glucuronate interconversions; Fructose and mannose metabolism; Amino sugar and nucleotide sugar metabolism; Glyoxylate and dicarboxylate metabolism
